A KEGG organism pathway
Organism: Syntrophus buswellii (Prokaryotes > Bacteria > Thermodesulfobacteriota > Syntrophus)
The steps and any description are KEGG's general ones. This genome's genes are matched to them by orthology.
Only part of this genome's gene assignments is listed here.

[Reactions]
* 3-Phospho-D-glyceroyl phosphate => D-Glyceraldehyde 3-phosphate. D-Glyceraldehyde 3-phosphate + Orthophosphate + NAD+ <=> 3-Phospho-D-glyceroyl phosphate + NADH + H+ (R01061, EC 1.2.1.12). Catalysed by glyceraldehyde 3-phosphate dehydrogenase (phosphorylating): gap (ACJ77P_12765).
* D-Glyceraldehyde 3-phosphate <=> Glycerone phosphate (R01015, EC 5.3.1.1). Catalysed by triosephosphate isomerase (TIM): tpiA (ACJ77P_06510).

This pathway is Carbon fixation in photosynthetic organisms - Syntrophus buswellii.
KEGG pathway sbus00710
Class: Metabolism > Energy metabolism
